Organism: Corynebacterium kroppenstedtii DSM 44385. Proteins placed by automatic annotation (unreviewed entries).

Sub-pathway: D-fructose 6-phosphate from N-acetylneuraminate
Step 3 of 5: N-acylglucosamine-6-phosphate 2-epimerase (EC 5.1.3.9). Genes: nanE (ckrop_1864, C4LL77)
  an N-acyl-D-glucosamine 6-phosphate = an N-acyl-D-mannosamine 6-phosphate [RHEA:23932]

Pathway: N-acetylneuraminate degradation (amino-sugar metabolism) in Corynebacterium kroppenstedtii DSM 44385.
